Asparagine biosynthesis in Commensalibacter melissae AMU001

Genome GCF_003691365.1 (Alphaproteobacteria); 1 of 2 orthologous groups present.

- AsnB, Asparagine synthetase B (glutamine-hydrolyzing) (COG0367; EC 6.3.5.4): D9V35_RS03930 (WP_122123456.1, 592 aa)
  L-aspartate + L-glutamine + ATP + H2O = L-asparagine + L-glutamate + AMP + diphosphate + H(+)
Not found in this genome: AsnA (COG2502)
